Clusters of the STRING functional association network
Organism: Bacillus inaquosorum
Each line gives the genes, then the name.

bofA, AMA52948.1, AMA53271.1, AMA53272.1, AMA54020.1 -> PDZ domain 6, and Peptidase family M50
AMA50741.1, AMA51087.1, AMA51088.1, AMA51089.1, AMA52458.1, AMA52459.1, AMA52460.1, AMA52806.1, AMA52807.1, AMA53243.1, AMA53741.1, AMA53812.1, AMA53813.1, AMA53814.1, AMA53908.1, AMA54084.1, AMA54085.1, AMA54086.1 -> Spore germination, and Chitinase insertion domain superfamily
AMA51087.1, AMA51088.1, AMA51089.1, AMA52458.1, AMA52459.1, AMA52460.1, AMA53812.1, AMA53813.1, AMA53814.1, AMA54084.1, AMA54085.1, AMA54086.1 -> Spore germination
AMA53812.1, AMA53813.1, AMA53814.1, AMA54084.1, AMA54085.1, AMA54086.1 -> Spore germination
fin, gerD, AMA50975.1, AMA51589.1, gerR, spoVM, AMA52376.1, cotE, AMA52794.1, AMA52972.1, AMA52982.1, AMA52983.1, AMA53257.1, AMA53335.1, AMA53365.1, AMA53480.1, AMA53740.1, AMA53742.1, AMA54273.1, AN935_19195 -> Mixed, incl. Spore wall, and SANT/Myb domain
fin, gerD, AMA50975.1, AMA51589.1, AMA52982.1, AMA52983.1, AMA53480.1, AMA53740.1, AMA53742.1, AMA54273.1, AN935_19195 -> Mostly uncharacterized, incl. SANT/Myb domain, and SNF2, N-terminal
fin, gerD, AMA51589.1, AMA53740.1, AMA54273.1 -> Mixed, incl. SANT/Myb domain, and Peptidase M23
sucC, sucD, sdhB, sdhA, sdhC -> CoA-ligase, and Succinate dehydrogenase activity
spoVM, cotE, AMA52794.1, AMA53257.1, AMA53335.1 -> ATPase binding, and Protein polymerization
AMA52360.1, AMA52361.1, AMA52362.1, tepA, tepJ -> Mixed, incl. Sporulation protein YlmC/YmxH, and Clp protease proteolytic subunit /Translocation-enhancing protein TepA
AMA50783.1, AMA50784.1, yabP, AMA50787.1, AMA50789.1 -> Mixed, incl. YabP family, and UTP metabolic process
AMA51053.1, tpx, AMA53473.1, AMA53474.1, AMA53475.1, AMA53476.1 -> Mixed, incl. RDD family, and Antioxidant
AMA50733.1, AMA50749.1, AMA50791.1, AMA50792.1, AMA50876.1, AMA51182.1, AMA51349.1, AMA51358.1, AN935_04115, AMA51488.1, AMA51558.1, AMA51631.1, AMA51687.1, AMA51691.1, AMA51757.1, AMA51758.1, gerPD, AMA51760.1, AMA51761.1, AMA51762.1, AMA51816.1, AMA51819.1, AMA51825.1, AMA51831.1, AMA51870.1, spoVIF, AMA52027.1, AMA54684.1, AMA52028.1, AMA52188.1, AMA52189.1, sirA, ypjB, AMA52799.1, AMA52800.1, AMA52801.1, AMA52877.1, AMA53019.1, AMA53020.1, AMA53030.1, AMA53031.1, AMA53033.1, AMA53037.1, AMA53040.1, AMA53093.1, AMA54740.1, AMA53333.1, ysxE, AMA53348.1, gerM, ytrH, AMA53449.1, AMA53512.1, AMA53515.1, AMA53690.1, AMA54761.1, AMA53738.1, AMA53793.1, AMA53794.1, AMA54189.1 -> Mixed, incl. Sporulation resulting in formation of a cellular spore, and Protein kinase-like domain superfamily
AMA50733.1, AMA50749.1, AMA50791.1, AMA50792.1, AMA50876.1, AMA51182.1, AMA51349.1, AMA51358.1, AN935_04115, AMA51488.1, AMA51558.1, AMA51687.1, AMA51816.1, AMA51819.1, AMA51825.1, AMA51831.1, spoVIF, AMA52188.1, AMA52189.1, sirA, ypjB, AMA52877.1, AMA53019.1, AMA53020.1, AMA53030.1, AMA53031.1, AMA53033.1, AMA53040.1, AMA54740.1, ysxE, AMA53348.1, gerM, ytrH, AMA53449.1, AMA53515.1, AMA54761.1, AMA53793.1, AMA53794.1, AMA54189.1 -> Mostly uncharacterized, incl. Protein kinase-like domain superfamily, and YceG-like family
AMA50733.1, AMA50749.1, AMA50791.1, AMA50792.1, AMA50876.1, AMA51349.1, AN935_04115, AMA51488.1, AMA51558.1, AMA51816.1, AMA51825.1, AMA51831.1, spoVIF, AMA52188.1, AMA52189.1, sirA, ypjB, AMA53019.1, AMA53020.1, AMA53030.1, AMA53031.1, AMA53033.1, AMA53040.1, AMA54740.1, ysxE, AMA53348.1, gerM, ytrH, AMA53449.1, AMA53515.1, AMA54761.1, AMA53793.1, AMA53794.1, AMA54189.1 -> Mostly uncharacterized, incl. Protein kinase-like domain superfamily, and YceG-like family
AMA50733.1, AMA50749.1, AMA50791.1, AMA50792.1, AMA50876.1, AMA51825.1, AMA51831.1, spoVIF, AMA52188.1, AMA52189.1, sirA, ypjB, AMA53019.1, AMA53020.1, AMA53030.1, AMA53031.1, AMA53033.1, AMA53040.1, AMA54740.1, ysxE, AMA53348.1, gerM, ytrH, AMA53449.1, AMA53515.1, AMA54761.1, AMA54189.1 -> Mostly uncharacterized, incl. Protein kinase-like domain superfamily, and YceG-like family
AMA50733.1, AMA50749.1, AMA50791.1, AMA50792.1, AMA50876.1, sirA, ypjB, AMA53030.1, AMA53031.1, AMA53033.1, AMA54740.1, ysxE, gerM, ytrH, AMA53449.1, AMA54761.1, AMA54189.1 -> Mixed, incl. Protein kinase-like domain superfamily, and Peptidase inhibitor activity
AMA50791.1, AMA50792.1, AMA53033.1, AMA54740.1, gerM -> Mixed, incl. Protein kinase domain, and Peptidase inhibitor activity
AMA50733.1, sirA, ysxE, AMA54761.1, AMA54189.1 -> Spore coat protein S-like, and Negative regulation of DNA replication
AMA51825.1, AMA51831.1, spoVIF, AMA52188.1, AMA52189.1, AMA53040.1 -> Mixed, incl. Domain of unknown function DUF2268, and Virion
AMA51349.1, AMA51558.1, AMA51816.1, AMA53793.1, AMA53794.1 -> Mixed, incl. Spore coat protein CotF-like
AMA51631.1, AMA51691.1, AMA51757.1, AMA51758.1, gerPD, AMA51760.1, AMA51761.1, AMA51762.1, AMA51870.1, AMA52027.1, AMA54684.1, AMA52028.1, AMA52799.1, AMA52800.1, AMA52801.1, AMA53037.1, AMA53093.1, AMA53333.1, AMA53512.1, AMA53690.1, AMA53738.1 -> Mixed, incl. Spore germination protein gerPA/gerPF, and Glycolipid metabolic process
AMA51631.1, AMA51691.1, AMA51757.1, AMA51758.1, gerPD, AMA51760.1, AMA51761.1, AMA51762.1, AMA52799.1, AMA52800.1, AMA52801.1, AMA53037.1, AMA53093.1, AMA53512.1, AMA53690.1, AMA53738.1 -> Mixed, incl. Spore germination protein gerPA/gerPF, and Kinase inhibitor activity
AMA51757.1, AMA51758.1, gerPD, AMA51760.1, AMA51761.1, AMA51762.1, AMA52799.1, AMA52800.1, AMA52801.1, AMA53690.1 -> Spore germination protein gerPA/gerPF, and Sporulation resulting in formation of a cellular spore
AMA51757.1, AMA51758.1, gerPD, AMA51760.1, AMA51761.1 -> Spore germination protein gerPA/gerPF, and Sporulation resulting in formation of a cellular spore
AMA51631.1, AMA53037.1, AMA53093.1, AMA53512.1, AMA53738.1 -> Mixed, incl. Kinase inhibitor activity, and Sporulation lipoprotein YhcN/YlaJ-like
AMA51564.1, AMA51587.1, AMA51682.1, AMA51743.1, AMA51766.1, AMA51851.1, AMA52097.1, AMA52169.1, AMA52631.1, AMA52639.1, AMA52640.1, AMA52715.1, AMA52743.1, AMA52768.1, AMA52814.1, AMA53204.1, AMA53205.1, AMA53452.1, AMA53522.1, AMA53575.1, AMA53576.1, AMA54226.1 -> Mostly uncharacterized, incl. lysyl-tRNA aminoacylation, and Peptidase S9, serine active site
AMA51587.1, AMA51851.1, AMA52715.1, AMA52743.1, AMA52814.1, AMA53204.1, AMA53205.1, AMA53575.1, AMA53576.1, AMA54226.1 -> Mixed, incl. lysyl-tRNA aminoacylation, and Peptidase S9, serine active site
AMA51587.1, AMA51851.1, AMA52715.1, AMA52743.1, AMA54226.1 -> Mixed, incl. lysyl-tRNA aminoacylation, and SIS domain superfamily
AMA50984.1, AMA51769.1, aspA, AMA52884.1, AMA53572.1 -> Asparagine metabolic process, and Asparaginase activity
AMA51682.1, AMA52097.1, AMA52631.1, AMA52639.1, AMA52640.1, AMA53452.1 -> Mixed, incl. ClpA/B family, and Von Willebrand factor (vWF) type A domain
AMA52113.1, AMA52217.1, AMA52218.1, AMA52219.1, AMA53422.1, AMA53423.1, nrdR -> Mixed, incl. Protein of unknown function DUF881, and Transmembrane protein TMEM64
AMA51671.1, AMA51672.1, AMA51673.1, AMA51674.1, AMA51675.1, AMA52520.1 -> Mixed, incl. Endospore coat-associated protein YheC/D, and Mycobacterium phage PG1, Gp7
AMA52968.1, AMA52970.1, AMA52973.1, AMA52974.1, AMA53507.1 -> Mixed, incl. Creatinase, N-terminal, and Peptidyl-glutamine methylation
AMA52746.1, AMA53744.1, AMA54762.1, AMA53745.1, AN935_19030, AMA54270.1, AMA54271.1 -> Mixed, incl. dGTPase activity, and Transcription regulator Rrf2-type, conserved site
AMA50966.1, AMA52098.1, AMA52099.1, AMA52100.1, AMA52812.1, AMA52813.1, AMA52815.1 -> Mixed, incl. UDP-2,3-diacylglucosamine hydrolase activity, and Phosphotransferase enzyme family
AMA51543.1, AMA51544.1, sspK, AMA51611.1, AMA51612.1, AMA54670.1, AMA51801.1, AMA51802.1, AMA52041.1, AMA52042.1, AMA52170.1, sspP, sspO, AMA52485.1, sspN, tlp, AMA52548.1, AMA52549.1, AMA52667.1, AMA52745.1, AMA53221.1, AMA53222.1, AMA53223.1, recD2, AMA53225.1, cymR, AMA53228.1, sspI, AMA53591.1, sspJ, AMA54474.1 -> Mixed, incl. Asexual sporulation, and Single-stranded DNA helicase activity
sspK, AMA51612.1, AMA54670.1, AMA52041.1, AMA52042.1, AMA52170.1, sspP, sspO, AMA52485.1, sspN, tlp, AMA52667.1, AMA52745.1, AMA53221.1, AMA53222.1, AMA53223.1, recD2, AMA53225.1, cymR, AMA53228.1, sspI, AMA53591.1, sspJ, AMA54474.1 -> Mixed, incl. Asexual sporulation, and Single-stranded DNA helicase activity
sspK, AMA51612.1, AMA54670.1, AMA52170.1, sspP, sspO, AMA52485.1, sspN, tlp, AMA52745.1, sspI, sspJ, AMA54474.1 -> Asexual sporulation, and Sporulation lipoprotein YhcN/YlaJ (Spore_YhcN_YlaJ)
sspK, sspP, sspO, AMA52745.1, sspI -> Asexual sporulation
